Pathway: Oxidative phosphorylation - Paraburkholderia acidisoli
KEGG pathway pacs00190
Organism: Paraburkholderia acidisoli (Prokaryotes > Bacteria > Betaproteobacteria > Paraburkholderia)
The steps and any description are KEGG's general ones. This genome's genes are matched to them by orthology.
Class: Metabolism > Energy metabolism

Reactions
* Succinate + Quinone => Fumarate + Hydroquinone. Quinone + Succinate <=> Hydroquinone + Fumarate (R02164, EC 1.3.5.1). Catalysed by succinate dehydrogenase flavoprotein subunit: FAZ98_18155; succinate dehydrogenase iron-sulfur subunit: FAZ98_18150; succinate dehydrogenase cytochrome b subunit: sdhC (FAZ98_18165); succinate dehydrogenase membrane anchor subunit: sdhD (FAZ98_18160); succinate dehydrogenase flavoprotein subunit: FAZ98_25270; succinate dehydrogenase iron-sulfur subunit: FAZ98_25245; succinate dehydrogenase subunit C: FAZ98_25250; succinate dehydrogenase subunit D: sdhC (FAZ98_25255).
* Ubiquinone + NADH + H+ => Ubiquinol + NAD+. Ubiquinone + NADH + H+ + 4 H+ <=> Ubiquinol + NAD+ + 4 H+ (R11945, EC 7.1.1.2). Catalysed by NADH-quinone oxidoreductase subunit A: ndhC (FAZ98_04410); NADH-quinone oxidoreductase subunit B: FAZ98_04415; NADH-quinone oxidoreductase subunit C: FAZ98_04420; NADH-quinone oxidoreductase subunit D: FAZ98_04425; NADH-quinone oxidoreductase subunit E: nuoE (FAZ98_04430); NADH-quinone oxidoreductase subunit F: nuoF (FAZ98_04435); NADH-quinone oxidoreductase subunit G: FAZ98_04440; NADH-quinone oxidoreductase subunit H: nuoH (FAZ98_04445); NADH-quinone oxidoreductase subunit I: nuoI (FAZ98_04450); NADH-quinone oxidoreductase subunit J: FAZ98_04455; NADH-quinone oxidoreductase subunit K: nuoK (FAZ98_04460); NADH-quinone oxidoreductase subunit L: nuoL (FAZ98_04465); NADH-quinone oxidoreductase subunit M: FAZ98_04470, FAZ98_21915; NADH-quinone oxidoreductase subunit N: nuoN (FAZ98_04475).

Other genes on the map
* FAZ98_17295: NAD(P)/FAD-dependent oxidoreductase [K03885; EC 1.6.5.9]
* FAZ98_17840: NAD(P)/FAD-dependent oxidoreductase [K03885; EC 1.6.5.9]
* FAZ98_21190: NAD(P)/FAD-dependent oxidoreductase [K03885; EC 1.6.5.9]
* petA (FAZ98_12495): ubiquinol-cytochrome c reductase iron-sulfur subunit [K00411; EC 7.1.1.8]
* FAZ98_12490: cytochrome bc complex cytochrome b subunit [K00412]
* FAZ98_12485: cytochrome c1 [K00413]
* FAZ98_01285: protoheme IX farnesyltransferase [K02257; EC 2.5.1.141]
* FAZ98_21470: protoheme IX farnesyltransferase [K02257; EC 2.5.1.141]
* cyoD (FAZ98_15510): cytochrome o ubiquinol oxidase subunit IV [K02300]
* cyoD (FAZ98_19610): cytochrome o ubiquinol oxidase subunit IV [K02300]
* cyoD (FAZ98_21935): cytochrome o ubiquinol oxidase subunit IV [K02300]
* FAZ98_01260: cytochrome c oxidase subunit 3 [K02276; EC 7.1.1.9]
* ctaD (FAZ98_01240): cytochrome c oxidase subunit I [K02274; EC 7.1.1.9]
* FAZ98_15200: cytochrome C oxidase subunit I [K02274; EC 7.1.1.9]
* ctaD (FAZ98_24015): cytochrome c oxidase subunit I [K15408; EC 7.1.1.9]
* ctaD (FAZ98_35055): cytochrome c oxidase subunit I [K15408; EC 7.1.1.9]
* coxB (FAZ98_01235): cytochrome c oxidase subunit II [K02275; EC 7.1.1.9]
* FAZ98_07645: cytochrome-c oxidase [K02275; EC 7.1.1.9]
* FAZ98_15205: cytochrome C oxidase subunit II [K02275; EC 7.1.1.9]
* coxB (FAZ98_24010): cytochrome c oxidase subunit II [K02275; EC 7.1.1.9]
* coxB (FAZ98_35060): cytochrome c oxidase subunit II [K02275; EC 7.1.1.9]
* FAZ98_01250: cytochrome c oxidase assembly protein [K02258]
* FAZ98_01280: heme A synthase [K02259; EC 1.17.99.9]
* cyoC (FAZ98_15515): cytochrome o ubiquinol oxidase subunit III [K02299]
* cyoC (FAZ98_19605): cytochrome o ubiquinol oxidase subunit III [K02299]
* cyoC (FAZ98_21930): cytochrome o ubiquinol oxidase subunit III [K02299]
* cyoB (FAZ98_15520): cytochrome o ubiquinol oxidase subunit I [K02298; EC 7.1.1.3]
* cyoB (FAZ98_19600): cytochrome o ubiquinol oxidase subunit I [K02298; EC 7.1.1.3]
* cyoB (FAZ98_21925): cytochrome o ubiquinol oxidase subunit I [K02298; EC 7.1.1.3]
* cyoA (FAZ98_15525): ubiquinol oxidase subunit II [K02297; EC 7.1.1.3]
* cyoA (FAZ98_19595): ubiquinol oxidase subunit II [K02297; EC 7.1.1.3]
* cyoA (FAZ98_21920): ubiquinol oxidase subunit II [K02297; EC 7.1.1.3]
* FAZ98_14710: cytochrome ubiquinol oxidase subunit I [K00425; EC 7.1.1.7]
* FAZ98_20660: cytochrome ubiquinol oxidase subunit I [K00425; EC 7.1.1.7]
* FAZ98_26485: cytochrome ubiquinol oxidase subunit I [K00425; EC 7.1.1.7]
* cydB (FAZ98_14705): cytochrome d ubiquinol oxidase subunit II [K00426; EC 7.1.1.7]
* cydB (FAZ98_20655): cytochrome d ubiquinol oxidase subunit II [K00426; EC 7.1.1.7]
* cydB (FAZ98_26490): cytochrome d ubiquinol oxidase subunit II [K00426; EC 7.1.1.7]
* FAZ98_00575: c-type cytochrome [K08738]
* FAZ98_03405: c-type cytochrome [K08738]
* FAZ98_13940: F0F1 ATP synthase subunit alpha [K02111; EC 7.1.2.2, 7.2.2.1]
* atpD (FAZ98_13930): F0F1 ATP synthase subunit beta [K02112; EC 7.1.2.2, 7.2.2.1]
* atpG (FAZ98_13935): F0F1 ATP synthase subunit gamma [K02115]
* FAZ98_13945: F0F1 ATP synthase subunit delta [K02113]
* FAZ98_13925: F0F1 ATP synthase subunit epsilon [K02114]
* atpB (FAZ98_13960): F0F1 ATP synthase subunit A [K02108]
* FAZ98_13950: F0F1 ATP synthase subunit B [K02109]
* atpE (FAZ98_13955): F0F1 ATP synthase subunit C [K02110]
* FAZ98_03645: inorganic diphosphatase [K01507; EC 3.6.1.1]
* ppk1 (FAZ98_08985): polyphosphate kinase 1 [K00937; EC 2.7.4.1]
* ppk2 (FAZ98_17920): polyphosphate kinase 2 [K22468; EC 2.7.4.34]
* ppk2 (FAZ98_20145): polyphosphate kinase 2 [K22468; EC 2.7.4.34]

Modules complete in this genome
* Fumarate reductase, prokaryotes (M00150)
* NADH:quinone oxidoreductase, prokaryotes (M00144)
* Succinate dehydrogenase, prokaryotes (M00149)
* Cytochrome bc1 complex respiratory unit (M00151)
* Cytochrome c oxidase, prokaryotes (M00155)
* Cytochrome o ubiquinol oxidase (M00417)
* F-type ATPase, prokaryotes and chloroplasts (M00157)
